A KEGG organism pathway
Organism: Phocoena phocoena (harbor porpoise) (Eukaryotes > Animals > Mammals > Artiodactyla)
Genes are placed on KEGG's reference pathway by orthology. The organism may not use every step.
Only part of this genome's gene assignments is listed here.

[Reaction sequence 1]
Step 1: Choline => Choline phosphate. ATP + Choline <=> ADP + Choline phosphate (R01021, EC 2.7.1.32). Catalysed by choline/ethanolamine kinase: CHKA (136126596), CHKB (136130814).
Step 2: Choline phosphate => CDP-choline. CTP + Choline phosphate <=> Diphosphate + CDP-choline (R01890, EC 2.7.7.15). Catalysed by choline-phosphate cytidylyltransferase: PCYT1A (136122143), PCYT1B (136142620).
Step 3: CDP-choline => Phosphatidylcholine. CDP-choline + 1,2-Diacyl-sn-glycerol <=> CMP + Phosphatidylcholine (R01321, EC 2.7.8.2). Catalysed by diacylglycerol cholinephosphotransferase: CHPT1 (136130366); choline/ethanolamine phosphotransferase: CEPT1 (136124587).

[Reaction sequence 2]
Step 1: Phosphatidylethanolamine => Phosphatidyl-N-methylethanolamine. S-Adenosyl-L-methionine + Phosphatidylethanolamine <=> S-Adenosyl-L-homocysteine + Phosphatidyl-N-methylethanolamine (R02056, EC 2.1.1.17). Catalysed by phosphatidylethanolamine/phosphatidyl-N-methylethanolamine N-methyltransferase: PEMT (136138569).
Step 2: Phosphatidyl-N-methylethanolamine => Phosphatidyl-N-dimethylethanolamine. S-Adenosyl-L-methionine + Phosphatidyl-N-methylethanolamine <=> S-Adenosyl-L-homocysteine + Phosphatidyl-N-dimethylethanolamine (R03424, EC 2.1.1.71). Catalysed by phosphatidylethanolamine/phosphatidyl-N-methylethanolamine N-methyltransferase: PEMT.
Step 3: Phosphatidyl-N-dimethylethanolamine => Phosphatidylcholine. S-Adenosyl-L-methionine + Phosphatidyl-N-dimethylethanolamine <=> S-Adenosyl-L-homocysteine + Phosphatidylcholine (R01320, EC 2.1.1.71). Catalysed by phosphatidylethanolamine/phosphatidyl-N-methylethanolamine N-methyltransferase: PEMT.

[Reaction sequence 3]
Step 1: Ethanolamine => Ethanolamine phosphate. ATP + Ethanolamine <=> ADP + Ethanolamine phosphate (R01468, EC 2.7.1.82). Catalysed by ethanolamine kinase: ETNK1 (136130887), ETNK2 (136131029); choline/ethanolamine kinase: CHKA, CHKB.
Step 2: Ethanolamine phosphate => CDP-ethanolamine. CTP + Ethanolamine phosphate <=> Diphosphate + CDP-ethanolamine (R02038, EC 2.7.7.14). Catalysed by ethanolamine-phosphate cytidylyltransferase: PCYT2 (136138082).
Step 3: CDP-ethanolamine => Phosphatidylethanolamine. CDP-ethanolamine + 1,2-Diacyl-sn-glycerol <=> CMP + Phosphatidylethanolamine (R02057, EC 2.7.8.1). Catalysed by ethanolaminephosphotransferase: SELENOI (136133740); choline/ethanolamine phosphotransferase: CEPT1.

[Reaction sequence 4 (genes listed for only part of it)]
Step 1: Phosphatidate => CDP-diacylglycerol. CTP + Phosphatidate <=> Diphosphate + CDP-diacylglycerol (R01799, EC 2.7.7.41). Catalysed by phosphatidate cytidylyltransferase: CDS1 (136123350), CDS2 (136135650).
Step 2: CDP-diacylglycerol => Phosphatidylserine. Reaction R01800.
Step 3: Phosphatidylserine => Phosphatidylethanolamine. Phosphatidylserine <=> Phosphatidylethanolamine + CO2 (R02055, EC 4.1.1.65). Catalysed by phosphatidylserine decarboxylase: PISD (136132802).

[Further reactions]
  Choline => Acetylcholine. Acetyl-CoA + Choline <=> CoA + Acetylcholine (R01023, EC 2.3.1.6). Catalysed by choline O-acetyltransferase: CHAT (136136157).
  Acetylcholine => Choline. Acetylcholine + H2O <=> Choline + Acetate (R01026, EC 3.1.1.7). Catalysed by acetylcholinesterase: ACHE (136134788).
  Choline phosphate => Choline. Choline phosphate + H2O <=> Choline + Orthophosphate (R06871, EC 3.1.3.75). Catalysed by phosphoethanolamine/phosphocholine phosphatase: PHOSPHO1 (136138882).
  Phosphatidylcholine => Phosphatidate. Phosphatidylcholine + H2O <=> Phosphatidate + Choline (R01310, EC 3.1.4.4). Catalysed by phospholipase D1/2: PLD1 (136122919), PLD2 (136138663); phospholipase D3/4: PLD4 (136117896), PLD3 (136140376).
  Phosphatidate => 1,2-Diacyl-sn-glycerol. Phosphatidate + H2O <=> 1,2-Diacyl-sn-glycerol + Orthophosphate (R02239, EC 3.1.3.4). Catalysed by phospholipid phosphatase: PLPP1 (136120063), PLPP2 (136120630), PLPP3 (136122894); phosphatidate phosphatase LPIN: LPIN2 (136132571), LPIN1 (136133732), LPIN3 (136135746); diacylglycerol diphosphate phosphatase / phosphatidate phosphatase: PLPP4 (136136175), PLPP5 (136141667).
  1,2-Diacyl-sn-glycerol => Phosphatidate. ATP + 1,2-Diacyl-sn-glycerol <=> ADP + Phosphatidate (R02240, EC 2.7.1.107). Catalysed by diacylglycerol kinase (ATP): DGKG (136122598), DGKQ (136123685), DGKD (136125329), DGKZ (136126672), DGKB (136128297), DGKI (136128550), DGKA (136130764), DGKH (136137447), DGKE (136139096), DGKK (136142944).
  Phosphatidylcholine => 1-Acyl-sn-glycero-3-phosphocholine. Phosphatidylcholine + H2O <=> 1-Acyl-sn-glycero-3-phosphocholine + Fatty acid (R01315, EC 3.1.1.4). Catalysed by secretory phospholipase A2: PLA2G2D (136120171), 136120182, PLA2G5 (136120590), PLA2G2F (136120663), PLA2G2C (136120734), PLA2G12A (136123823), PLA2G1B (136133021), PLA2G3 (136133125), 136135304, PLA2G12B (136136431); phospholipase B1, membrane-associated: PLB1 (136133601); cytosolic phospholipase A2: PLA2G4E (136118446), PLA2G4B (136118837), PLA2G4F (136119324), PLA2G4D (136119325), PLA2G4A (136121624); calcium-independent phospholipase A2: PLA2G6 (136130445); HRAS-like suppressor 3: 136126724.
  1-Acyl-sn-glycero-3-phosphocholine => Phosphatidylcholine. Acyl-CoA + 1-Acyl-sn-glycero-3-phosphocholine <=> CoA + Phosphatidylcholine (R01318, EC 2.3.1.23). Catalysed by lysophosphatidylcholine acyltransferase / lyso-PAF acetyltransferase: LPCAT1 (136120761), 136131943, LPCAT2 (136140876); lysophospholipid acyltransferase: LPCAT4 (136118058); lysophospholipid acyltransferase 5: LPCAT3 (136130423).
  Phosphatidylcholine => 2-Acyl-sn-glycero-3-phosphocholine. Phosphatidylcholine + H2O <=> 2-Acyl-sn-glycero-3-phosphocholine + Fatty acid (R01316, EC 3.1.1.32). Catalysed by HRAS-like suppressor 3: 136126724.
  Phosphatidylcholine => 1-Acyl-sn-glycero-3-phosphocholine. Phosphatidylcholine + Sterol <=> 1-Acyl-sn-glycero-3-phosphocholine + Steryl ester (R02114, EC 2.3.1.43). Catalysed by lecithin-cholesterol acyltransferase: LCAT (136141404).
  1-Acyl-sn-glycero-3-phosphocholine => sn-Glycero-3-phosphocholine. 1-Acyl-sn-glycero-3-phosphocholine + H2O <=> sn-Glycero-3-phosphocholine + Fatty acid (R02746, EC 3.1.1.5). Catalysed by lysophospholipase III: PLA2G15 (136140775); phospholipase B1, membrane-associated: PLB1; lysophospholipid hydrolase: PNPLA6 (136120904).
  sn-Glycero-3-phosphocholine => sn-Glycerol 3-phosphate + Choline. sn-Glycero-3-phosphocholine + H2O <=> Choline + sn-Glycerol 3-phosphate (R01030, EC 3.1.4.2). Catalysed by glycerophosphocholine phosphodiesterase GPCPD1: GPCPD1 (136134957); glycerophosphocholine phosphodiesterase: GDPD5 (136126806).
  sn-Glycerol 3-phosphate <=> Glycerone phosphate. sn-Glycerol 3-phosphate + NAD+ <=> Glycerone phosphate + NADH + H+ (R00842, EC 1.1.1.8). Catalysed by glycerol-3-phosphate dehydrogenase (NAD+): GPD1L (136129290), GPD1 (136130969), 136132211.
  Glycerone phosphate => Acylglycerone phosphate. Acyl-CoA + Glycerone phosphate <=> CoA + Acylglycerone phosphate (R01013, EC 2.3.1.42). Catalysed by glyceronephosphate O-acyltransferase: GNPAT (136135897).
  1-Acyl-sn-glycerol 3-phosphate => Phosphatidate. Phosphatidate + CoA <=> 1-Acyl-sn-glycerol 3-phosphate + Acyl-CoA (R02241, EC 2.3.1.51). Catalysed by lysophosphatidate acyltransferase: AGPAT2 (136124692), AGPAT1 (136129255); lysocardiolipin and lysophospholipid acyltransferase: LCLAT1 (136133802); lysophospholipid acyltransferase 1/2: MBOAT1 (136129422), MBOAT2 (136133848); lysophosphatidic acid acyltransferase / lysophosphatidylinositol acyltransferase: AGPAT3 (136122223), AGPAT4 (136131764); lysophosphatidiate acyltransferase: AGPAT5 (136141848).
  sn-Glycerol 3-phosphate <=> Glycerone phosphate. sn-Glycerol 3-phosphate + FAD <=> Glycerone phosphate + FADH2 (R00848, EC 1.1.5.3). Catalysed by glycerol-3-phosphate dehydrogenase: GPD2 (136125485).
  sn-Glycerol 3-phosphate => 1-Acyl-sn-glycerol 3-phosphate. sn-Glycerol 3-phosphate + Acyl-CoA <=> 1-Acyl-sn-glycerol 3-phosphate + CoA (R00851, EC 2.3.1.15). Catalysed by glycerol-3-phosphate O-acyltransferase 1/2: 136133650, GPAM (136135923).
  CDP-glycerol => sn-Glycerol 3-phosphate. CDP-glycerol + H2O <=> CMP + sn-Glycerol 3-phosphate (R00855, EC 3.6.1.16). Catalysed by manganese-dependent ADP-ribose/CDP-alcohol diphosphatase: ADPRM (136138745).
  Phosphatidylcholine => Phosphatidylserine. Phosphatidylcholine + L-Serine <=> Phosphatidylserine + Choline (R07377). Catalysed by phosphatidylserine synthase 1: PTDSS1 (136136974).
  Phosphatidylserine => 2-Acyl-sn-glycero-3-phosphoserine. Phosphatidylserine + H2O <=> 2-Acyl-sn-glycero-3-phosphoserine + Fatty acid (R04034, EC 3.1.1.111, 3.1.1.32). Catalysed by phosphatidylserine sn-1 acylhydrolase: PLA1A (136122430); HRAS-like suppressor 3: 136126724.
  2-Acyl-sn-glycero-3-phosphocholine => sn-Glycero-3-phosphocholine. 2-Acyl-sn-glycero-3-phosphocholine + H2O <=> sn-Glycero-3-phosphocholine + Fatty acid (R02747, EC 3.1.1.5). Catalysed by lysophospholipase II: LYPLA2 (136137101); phospholipase B1, membrane-associated: PLB1; lysophospholipid hydrolase: PNPLA6.
  Phosphatidylethanolamine => Phosphatidate. Phosphatidylethanolamine + H2O <=> Ethanolamine + Phosphatidate (R02051, EC 3.1.4.4). Catalysed by phospholipase D1/2: PLD1, PLD2; phospholipase D3/4: PLD4, PLD3.
  Phosphatidylethanolamine => Ethanolamine phosphate + 1,2-Diacyl-sn-glycerol. Phosphatidylethanolamine + H2O <=> 1,2-Diacyl-sn-glycerol + Ethanolamine phosphate (R02052, EC 3.1.4.62). Catalysed by sphingomyelin synthase / ceramide phosphoethanolamine synthase / phosphatidylethanolamine phospholipase C: SGMS2 (136123527), SGMS1 (136136184); ceramide phosphoethanolamine synthase / phosphatidylethanolamine phospholipase C: SAMD8 (136136586).
  Ethanolamine phosphate => Acetaldehyde. Ethanolamine phosphate + H2O <=> Acetaldehyde + Ammonia + Orthophosphate (R00748, EC 4.2.3.2). Catalysed by ethanolamine-phosphate phospho-lyase: ETNPPL (136123391).
  Ethanolamine phosphate => Ethanolamine. Ethanolamine phosphate + H2O <=> Ethanolamine + Orthophosphate (R06870, EC 3.1.3.75). Catalysed by phosphoethanolamine/phosphocholine phosphatase: PHOSPHO1.
  Phosphatidylethanolamine => 1-Acyl-sn-glycero-3-phosphoethanolamine. Phosphatidylethanolamine + H2O <=> 1-Acyl-sn-glycero-3-phosphoethanolamine + Fatty acid (R02053, EC 3.1.1.4). Catalysed by secretory phospholipase A2: PLA2G2D, 136120182, PLA2G5, PLA2G2F, PLA2G2C, PLA2G12A, PLA2G1B, PLA2G3, 136135304, PLA2G12B; phospholipase B1, membrane-associated: PLB1; cytosolic phospholipase A2: PLA2G4E, PLA2G4B, PLA2G4F, PLA2G4D, PLA2G4A; calcium-independent phospholipase A2: PLA2G6; HRAS-like suppressor 3: 136126724.
  1-Acyl-sn-glycero-3-phosphoethanolamine => sn-Glycero-3-phosphoethanolamine. 1-Acyl-sn-glycero-3-phosphoethanolamine + H2O <=> Fatty acid + sn-Glycero-3-phosphoethanolamine (R03416, EC 3.1.1.5). Catalysed by phospholipase B1, membrane-associated: PLB1; lysophospholipid hydrolase: PNPLA6.
  sn-Glycero-3-phosphoethanolamine => Ethanolamine + sn-Glycerol 3-phosphate. sn-Glycero-3-phosphoethanolamine + H2O <=> Ethanolamine + sn-Glycerol 3-phosphate (R01470, EC 3.1.4.2). Catalysed by glycerophosphocholine phosphodiesterase GPCPD1: GPCPD1; glycerophosphocholine phosphodiesterase: GDPD5.
  1-Acyl-sn-glycero-3-phosphoethanolamine => Phosphatidylethanolamine. Phosphatidylethanolamine + CoA <=> 1-Acyl-sn-glycero-3-phosphoethanolamine + Acyl-CoA (R04480, EC 2.3.1.23). Catalysed by lysophospholipid acyltransferase: LPCAT4; lysophospholipid acyltransferase 5: LPCAT3; lysophospholipid acyltransferase 1/2: MBOAT1, MBOAT2.
  Phosphatidylethanolamine => 2-Acyl-sn-glycero-3-phosphoethanolamine. Phosphatidylethanolamine + H2O <=> 2-Acyl-sn-glycero-3-phosphoethanolamine + Fatty acid (R02054, EC 3.1.1.32). Catalysed by HRAS-like suppressor 3: 136126724.
  2-Acyl-sn-glycero-3-phosphoethanolamine => sn-Glycero-3-phosphoethanolamine. 2-Acyl-sn-glycero-3-phosphoethanolamine + H2O <=> Fatty acid + sn-Glycero-3-phosphoethanolamine (R03417, EC 3.1.1.5). Catalysed by lysophospholipase II: LYPLA2; phospholipase B1, membrane-associated: PLB1; lysophospholipid hydrolase: PNPLA6.
  Phosphatidylethanolamine => Phosphatidylserine. Phosphatidylethanolamine + L-Serine <=> Phosphatidylserine + Ethanolamine (R07376, EC 2.7.8.29). Catalysed by phosphatidylserine synthase 2: PTDSS2 (136127090).
  CDP-diacylglycerol => Phosphatidylglycerophosphate. CDP-diacylglycerol + sn-Glycerol 3-phosphate <=> CMP + Phosphatidylglycerophosphate (R01801, EC 2.7.8.5). Catalysed by CDP-diacylglycerol---glycerol-3-phosphate 3-phosphatidyltransferase: PGS1 (136138051).
  CDP-diacylglycerol + Phosphatidylglycerol => Cardiolipin. Phosphatidylglycerol + CDP-diacylglycerol <=> Cardiolipin + CMP (R02030, EC 2.7.8.41). Catalysed by cardiolipin synthase (CMP-forming): CRLS1 (136134980).
  Monolysocardiolipin => Cardiolipin. Acyl-CoA + Monolysocardiolipin <=> CoA + Cardiolipin (R09037, EC 2.3.1.-). Catalysed by monolysocardiolipin acyltransferase: TAFAZZIN (136142580); lysocardiolipin and lysophospholipid acyltransferase: LCLAT1.
  CDP-diacylglycerol => 1-Phosphatidyl-D-myo-inositol. CDP-diacylglycerol + myo-Inositol <=> CMP + 1-Phosphatidyl-D-myo-inositol (R01802, EC 2.7.8.11). Catalysed by CDP-diacylglycerol--inositol 3-phosphatidyltransferase: 136132091, CDIPT (136134606).
  1-Acylglycerophosphoinositol => 1-Phosphatidyl-D-myo-inositol. Acyl-CoA + 1-Acylglycerophosphoinositol <=> CoA + 1-Phosphatidyl-D-myo-inositol (R09034, EC 2.3.1.-). Catalysed by lysocardiolipin and lysophospholipid acyltransferase: LCLAT1; lysophospholipid acyltransferase 7: MBOAT7 (136141468); lysophosphatidic acid acyltransferase / lysophosphatidylinositol acyltransferase: AGPAT3, AGPAT4.
  1-Acyl-sn-glycero-3-phosphoserine => Phosphatidylserine. Acyl-CoA + 1-Acyl-sn-glycero-3-phosphoserine <=> CoA + Phosphatidylserine (R09035, EC 2.3.1.-). Catalysed by lysophospholipid acyltransferase: LPCAT4; lysophospholipid acyltransferase 5: LPCAT3; lysophospholipid acyltransferase 1/2: MBOAT1, MBOAT2.
  1-Acyl-sn-glycero-3-phosphoglycerol => Phosphatidylglycerol. Acyl-CoA + 1-Acyl-sn-glycero-3-phosphoglycerol <=> CoA + Phosphatidylglycerol (R09036, EC 2.3.1.-). Catalysed by lysophosphatidylcholine acyltransferase / lyso-PAF acetyltransferase: LPCAT1, 136131943, LPCAT2; lysophospholipid acyltransferase: LPCAT4; lysocardiolipin and lysophospholipid acyltransferase: LCLAT1; lysophosphatidylglycerol acyltransferase 1: LPGAT1 (136134786).

Name of this pathway: Glycerophospholipid metabolism - Phocoena phocoena (harbor porpoise)
KEGG pathway pphc00564
Class: Metabolism > Lipid metabolism

[Modules complete in this genome]
  Phosphatidylcholine (PC) biosynthesis, choline => PC (M00090)
  Phosphatidylcholine (PC) biosynthesis, PE => PC (M00091)
  Phosphatidylethanolamine (PE) biosynthesis, ethanolamine => PE (M00092)
